Organism: Calamus simplicifolius
Source: MapMan bin assignment (PLAZA 5.0)

Genes assigned to this bin (3):
- CALSI_Maker00006394
- CALSI_Maker00012916
- CALSI_Maker00030513

MapMan bin: Protein modification > phosphorylation > TKL protein kinase superfamily > LRR-X protein kinase families > protein kinase (LRR-Xc)
Identifier: 18.4.1.10.3
Parent bin: Protein modification > phosphorylation > TKL protein kinase superfamily > LRR-X protein kinase families
